MapMan bin: Solute transport > primary active transport > ABC superfamily
Species: Zoysia japonica ssp. nagirizaki
Database: MapMan bin assignment (PLAZA 5.0)
Identifier: 24.1.3
Parent bin: Solute transport > primary active transport
Child terms with annotated genes: Solute transport > primary active transport > ABC superfamily > ABC1 family (17); Solute transport > primary active transport > ABC superfamily > ABC2 family (34)

Solute transport > primary active transport > ABC superfamily > ABC1 family (17):
Zjn_sc00073.1.g00800.1.sm.mkhc, Zjn_sc00024.1.g02930.1.sm.mkhc, Zjn_sc00042.1.g00700.1.sm.mkhc, Zjn_sc00011.1.g08070.1.cf.mkhc, Zjn_sc00067.1.g03570.1.sm.mkhc, Zjn_sc00029.1.g04570.1.sm.mkhc, Zjn_sc00004.1.g10360.1.sm.mkhc, Zjn_sc00002.1.g02510.1.sm.mkhc, Zjn_sc00054.1.g01460.1.sm.mkhc, Zjn_sc00005.1.g04770.1.sm.mkhc, Zjn_sc00029.1.g03330.1.am.mkhc, Zjn_sc00023.1.g01540.1.sm.mkhc, Zjn_sc00005.1.g00810.1.sm.mkhc, Zjn_sc00023.1.g03540.1.sm.mkhc, Zjn_sc00073.1.g00340.1.cf.mkhc, Zjn_sc00023.1.g04340.1.sm.mkhc, Zjn_sc00115.1.g00240.1.sm.mkhc

Solute transport > primary active transport > ABC superfamily > ABC2 family (34):
- Zjn_sc00919.1.g00010.1.sm.mkhc
- Zjn_sc00016.1.g01940.1.sm.mkhc
- Zjn_sc00228.1.g00110.1.sm.mk
- Zjn_sc00036.1.g02690.1.cf.mkhc
- Zjn_sc00004.1.g05150.1.sm.mkhc
- Zjn_sc00037.1.g00500.1.cf.mkhc
- Zjn_sc00066.1.g00680.1.sm.mkhc
- Zjn_sc00006.1.g06840.1.sm.mkhc
- Zjn_sc00071.1.g03070.1.am.mk
- Zjn_sc00198.1.g00070.1.am.mk
- Zjn_sc00037.1.g00460.1.sm.mkhc
- Zjn_sc00060.1.g00150.1.sm.mkhc
- Zjn_sc00008.1.g00050.1.sm.mkhc
- Zjn_sc00045.1.g00780.1.sm.mkhc
- Zjn_sc00012.1.g10510.1.am.mk
- Zjn_sc00092.1.g01120.1.am.mkhc
- Zjn_sc00118.1.g00490.1.am.mkhc
- Zjn_sc00046.1.g00800.1.sm.mkhc
- Zjn_sc00003.1.g11910.1.am.mkhc
- Zjn_sc00018.1.g05560.1.sm.mkhc
- Zjn_sc00009.1.g07400.1.am.mk
- Zjn_sc00002.1.g05810.1.sm.mk
- Zjn_sc00097.1.g00120.1.sm.mk
- Zjn_sc00018.1.g05150.1.cf.mkhc
- Zjn_sc00086.1.g01320.1.cf.mkhc
- Zjn_sc00015.1.g00230.1.sm.mk
- Zjn_sc00002.1.g14000.1.am.mkhc
- Zjn_sc00003.1.g04350.1.am.mk
- Zjn_sc00040.1.g04510.1.sm.mk
- Zjn_sc00016.1.g05690.1.sm.mk
- Zjn_sc00002.1.g05820.1.am.mk
- Zjn_sc00023.1.g07400.1.sm.mk
- Zjn_sc00036.1.g02260.1.am.mk
- Zjn_sc00008.1.g06480.1.am.mkhc
